Organism: Erinaceus europaeus. Proteins placed by automatic annotation (unreviewed entries).

Member: phosphatidylinositol-4,5-bisphosphate 3-kinase (EC 2.7.1.153); non-specific serine/threonine protein kinase (EC 2.7.11.1); phosphatidylinositol 3-kinase (EC 2.7.1.137); phosphatidylinositol-4-phosphate 3-kinase (EC 2.7.1.154). Genes: PIK3CG (A0A1S3A2N0)
  a 1,2-diacyl-sn-glycero-3-phospho-(1D-myo-inositol-4,5-bisphosphate) + ATP = a 1,2-diacyl-sn-glycero-3-phospho-(1D-myo-inositol-3,4,5-trisphosphate) + ADP + H(+) [RHEA:21292]
  L-seryl-[protein] + ATP = O-phospho-L-seryl-[protein] + ADP + H(+) [RHEA:17989]
  a 1,2-diacyl-sn-glycero-3-phospho-(1D-myo-inositol) + ATP = a 1,2-diacyl-sn-glycero-3-phospho-(1D-myo-inositol-3-phosphate) + ADP + H(+) [RHEA:12709]
  a 1,2-diacyl-sn-glycero-3-phospho-(1D-myo-inositol 4-phosphate) + ATP = a 1,2-diacyl-sn-glycero-3-phospho-(1D-myo-inositol-3,4-bisphosphate) + ADP + H(+) [RHEA:18373]

Pathway: phosphatidylinositol phosphate biosynthesis (phospholipid metabolism) in Erinaceus europaeus.
